EMBL GEMs Prochlorococcus marinus subsp marinus str CCMP1375 CCMP1375 SS120: Reactions with no subsystem
Organism: Prochlorococcus marinus subsp marinus str CCMP1375 CCMP1375 SS120
7 reactions and 7 genes.

1. Cysteine lyase (nadph) (CYSLY3)
   L-Cysteine + H+ + Nicotinamide adenine dinucleotide phosphate - reduced -> L-Alanine + Hydrogen sulfide + Nicotinamide adenine dinucleotide phosphate  (cytosol)
   Genes: NP_874807.1

2. Biomass reaction (Growth)
   0.000215957 10-Formyltetrahydrofolate + 0.497466 L-Alanine + 0.000215957 S-Adenosyl-L-methionine + 0.286451 L-Arginine + 0.233442 L-Asparagine + 0.233442 L-Aspartate + 52.4155 ATP + 0.00504062 Calcium + 0.00504062 Chloride + 0.000557809 Coenzyme A + 9.68419e-05 Co2+ + 0.129292 CTP + 0.000686609 Cu2+ + 0.0886878 L-Cysteine + 0.0253397 DATP + 0.0261638 DCTP + 0.0261638 DGTP + 0.0253397 DTTP + 0.000215957 Flavin adenine dinucleotide oxidized + 0.00650293 Fe2+ + 0.00756142 Fe3+ + 0.254849 L-Glutamine + 0.254849 L-Glutamate + 0.59329 Glycine + 0.208303 GTP + 47.0666 H2O + 0.0917461 L-Histidine + 0.281354 L-Isoleucine + 0.189029 Potassium + 0.436303 L-Leucine + 0.332324 L-Lysine + 0.148832 L-Methionine + 0.00840103 Magnesium + 0.000215957 5,10-Methylenetetrahydrofolate + 0.000669178 Mn2+ + 9.68419e-05 Menaquinol 8 + 0.00177318 Nicotinamide adenine dinucleotide + 0.000432883 Nicotinamide adenine dinucleotide phosphate + 0.179414 L-Phenylalanine + 0.214074 L-Proline + 0.000215957 Pyridoxal 5'-phosphate + 0.000215957 Riboflavin + 0.208977 L-Serine + 0.004201 Sulfate + 0.000215957 5,6,7,8-Tetrahydrofolate + 0.000215957 Thiamine diphosphate + 0.245675 L-Threonine + 0.0550478 L-Tryptophan + 0.133541 L-Tyrosine + 0.0968419 Undecaprenyl-diphospho-N-acetylmuramoyl-(N-acetylglucosamine)-L-ala-D-glu-meso-2,6-diaminopimeloyl-D-ala-D-ala + 0.139553 UTP + 0.409798 L-Valine + 0.000330231 Zinc -> 52.2462 ADP + 52.2462 H+ + 52.242 Phosphate + 0.749462 Diphosphate  (cytosol)

3. Glutaredoxin reductase (GRXR), EC 1.8.4.2
   Glutaredoxin (oxidized) + 2 Reduced glutathione -> Glutaredoxin (reduced) + Oxidized glutathione  (cytosol)
   Genes: NP_874598.1 or NP_875267.1 or NP_875477.1

4. IMP cyclohydrolase (ICH), EC 3.5.4.10
   5-Formamido-1-(5-phospho-D-ribosyl)imidazole-4-carboxamide -> H2O + IMP  (cytosol)
   Genes: NP_874692.1

5. Acetohydroxy acid isomeroreductase (KARA1i), EC 1.1.1.86
   (S)-2-Acetolactate + H+ + Nicotinamide adenine dinucleotide phosphate - reduced -> (R)-2,3-Dihydroxy-3-methylbutanoate + Nicotinamide adenine dinucleotide phosphate  (cytosol)
   Genes: NP_875780.1

6. Oxygen Independent coproporphyrinogen-III oxidase (CPPPGOAN2_1)
   2 S-Adenosyl-L-methionine + Coproporphyrinogen III + 2 Nicotinamide adenine dinucleotide phosphate - reduced + 2 Ferredoxin (oxidized form 4:2) -> 2 CO2 + 2 5'-Deoxyadenosine + 2 H+ + 2 L-Methionine + 2 Nicotinamide adenine dinucleotide phosphate + Protoporphyrinogen IX + 2 Ferredoxin (reduced form 4:2)  (cytosol)
   Genes: NP_875770.1

7. Sulfite reductase (ferredoxin dependent) (SULR3_1)
   8 H+ + Sulfite + 3 Ferredoxin (reduced form 4:2) -> 3 H2O + Hydrogen sulfide + 3 Ferredoxin (oxidized form 4:2)  (cytosol)

Genes: NP_875770.1, NP_874807.1, NP_874598.1, NP_875267.1, NP_875477.1, NP_874692.1, NP_875780.1